Organism: Oryza sativa ssp. indica
Source: MapMan bin assignment (PLAZA 5.0)

Genes assigned to this bin (1):
- OsR498G0307399200.01

MapMan bin: External stimuli response > carbon dioxide > sensing and signalling > bicarbonate signal transducer (RHC1)
Identifier: 26.2.1.1
Parent bin: External stimuli response > carbon dioxide > sensing and signalling
